Organism: Oryza rufipogon

Inferred computationally, by protein orthology, from the curated rice pathway; names of forms and residue numbers follow that pathway's proteins.

Steps, following the curated links (steps without a link are placed after those that make their inputs):

Step 1. (mannosyl)8-(N-acetylglucosaminyl)2-diphosphodolichol+dolichyl beta-D-mannosyl phosphate->(mannosyl)9-(N-acetylglucosaminyl)2-diphosphodolichol+dolichyl-phosphate
Equation: (mannosyl)8-(N-acetylglucosaminyl)2-diphosphodolichol + dolichyl beta-D-mannosyl phosphate → (mannosyl)9-(N-acetylglucosaminyl)2-diphosphodolichol + dolichyl-phosphate
Compartment: cytosol
Catalyst: Mannosyltransferase II
Where:
  Mannosyltransferase II = any of ORUFI03G30150, ORUFI01G23170
Next: step 2

Step 2. (mannosyl)9-(N-acetylglucosaminyl)2-diphosphodolichol+dolichyl beta-D-glucosyl phosphate->glucosyl-(mannosyl)9-(N-acetylglucosaminyl)2-diphosphodolichol+dolichyl-phosphate
Equation: (mannosyl)9-(N-acetylglucosaminyl)2-diphosphodolichol + DbGP → glucosyl-(mannosyl)9-(N-acetylglucosaminyl)2-diphosphodolichol + dolichyl-phosphate
Compartment: cytosol
Catalyst: ORUFI02G33980
Where:
  DbGP = dolichyl beta-D-glucosyl phosphate
Next: step 3

Step 3. glucosyl-(mannosyl)9-(N-acetylglucosaminyl)2-diphosphodolichol+dolichyl beta-D-glucosyl phosphate->(glucosyl)2(mannosyl)9-(N-acetylglucosaminyl)2-diphosphodolichol+dolichyl-phosphate
Equation: glucosyl-(mannosyl)9-(N-acetylglucosaminyl)2-diphosphodolichol + DbGP → (glucosyl)2(mannosyl)9-(N-acetylglucosaminyl)2-diphosphodolichol + dolichyl-phosphate
Compartment: cytosol
Catalyst: ORUFI02G33980

Step 4. mannosyl-(N-acetylglucosaminyl)2-diphosphodolichol+GDP-D-mannose->(mannosyl)2-(N-acetylglucosaminyl)2-diphosphodolichol+GDP
Equation: mannosyl-(N-acetylglucosaminyl)2-diphosphodolichol + GDP-Man → (mannosyl)2-(N-acetylglucosaminyl)2-diphosphodolichol + GDP
Compartment: cytosol
Catalyst: Mannosyltransferase II, GDP-Man:Man(1)GlcNAc(2)-PP-Dol alpha-1,3-mannosyltransferase activity (EC 2.4.1.132)
Where:
  GDP-Man = GDP-alpha-D-mannose(2-)
Next: step 5

Step 5. (mannosyl)2-(N-acetylglucosaminyl)2-diphosphodolichol+GDP-D-mannose->(mannosyl)3-(N-acetylglucosaminyl)2-diphosphodolichol+GDP
Equation: (mannosyl)2-(N-acetylglucosaminyl)2-diphosphodolichol + GDP-Man → (mannosyl)3-(N-acetylglucosaminyl)2-diphosphodolichol + GDP
Compartment: cytosol
Catalyst: Mannosyltransferase II

Step 6. (mannosyl)6-(N-acetylglucosaminyl)2-diphosphodolichol+dolichyl beta-D-mannosyl phosphate->(mannosyl)7-(N-acetylglucosaminyl)2-diphosphodolichol+dolichyl-phosphate
Equation: (mannosyl)6-(N-acetylglucosaminyl)2-diphosphodolichol + dolichyl beta-D-mannosyl phosphate → (mannosyl)7-(N-acetylglucosaminyl)2-diphosphodolichol + dolichyl-phosphate
Compartment: cytosol
Catalyst: Mannosyltransferase II

Step 7. UDP-N-acetylglucosamine--dolichyl-phosphate N-acetylglucosaminephosphotransferase
Equation: dolichyl-phosphate + UDP-GlcNAc → N-acetylglucosaminyl-diphosphodolichol + UMP
Compartment: cytosol
Catalyst: ORUFI07G26170, UDP-N-acetylglucosamine-dolichyl-phosphate N-acetylglucosaminephosphotransferase activity (EC 2.7.8.15)
Where:
  UDP-GlcNAc = UDP-N-acetyl-alpha-D-glucosamine(2-)
  UMP = uridine 5'-monophosphate(2-)

Participating genes (4): ORUFI01G23170, ORUFI02G33980, ORUFI03G30150, ORUFI07G26170

Name of the pathway: Dolichyl-diphosphooligosaccharide biosynthesis
Plant Reactome R-ORU-1119573; GO: oligosaccharide biosynthetic process (GO:0009312)

Parent pathway: Carbohydrate metabolism